EMBL GEMs Azorhizobium caulinodans ORS 571: Methionine Metabolism
Organism: Azorhizobium caulinodans ORS 571
18 reactions and 13 genes.
The model file names no subsystems; reactions are grouped by the subsystem or pathway that their identifiers have in BiGG, VMH, KEGG or MetaCyc, so a group may be only a fragment of its pathway.

- Acetyl-CoA + L-Homoserine <=> Coenzyme A + O Acetyl L homoserine in the cytosol. Homoserine O trans acetylase (EC 2.3.1.31), encoded by WP_012168760.1 or WP_012170707.1 or WP_043880260.1 or (WP_012168759.1 and WP_012168760.1).
- Hydrogen sulfide + O Acetyl L homoserine => Acetate + H+ + L-Homocysteine in the cytosol. O acetylhomoserine  thiol  lyase (EC 2.5.1.49), encoded by WP_012170707.1 or WP_012171767.1.
- S-Adenosyl-L-homocysteine + H2O <=> Adenosine + L-Homocysteine in the cytosol. Adenosylhomocysteinase (EC 3.3.1.1), encoded by WP_043879661.1.
- 5-Methyltetrahydrofolate + L-Homocysteine => H+ + L-Methionine + 5,6,7,8-Tetrahydrofolate in the cytosol. Methionine synthase (EC 2.1.1.13), encoded by WP_012172861.1.
- ATP + H2O + L-Methionine => S-Adenosyl-L-methionine + Phosphate + Diphosphate in the cytosol. Methionine adenosyltransferase (EC 2.5.1.6), encoded by WP_012168545.1.
- S-Adenosyl-L-methionine + Cytosine <=> S-Adenosyl-L-homocysteine + H+ + 5-Methylcytosine in the cytosol. Cytosine 5 methyltransferase (EC 2.1.1.37), no gene assigned.
- H2O + L-Methionine => 2-Oxobutanoate + Ammonium + Methanethiol in the cytosol. Methionine g lyase (EC 4.4.1.11), encoded by WP_012171767.1.
- Hydrogen peroxide + L-Methionine => H2O + L-Methionine Sulfoxide in the cytosol. Methionine oxidation (spontaneous), spontaneous (no gene).
- L-Methionine Sulfoxide + Reduced thioredoxin => H2O + L-Methionine + Oxidized thioredoxin in the cytosol. L-methionine-S-oxide reductase (EC 1.8.4.14), encoded by (WP_012169205.1 and WP_012169246.1) or (WP_012169205.1 and WP_012172777.1).
- Hydrogen peroxide + L-Methionine => H2O + L-methionine-R-sulfoxide in the cytosol. Methionine oxidation 2 (spontaneous), spontaneous (no gene).
- L-methionine-R-sulfoxide + Reduced thioredoxin => H2O + L-Methionine + Oxidized thioredoxin in the cytosol. L-methionine-R-sulfoxide reductase (EC 1.8.4.14), encoded by WP_012169616.1 or (WP_012169246.1 and WP_012169616.1) or (WP_012169616.1 and WP_012172777.1).
- 5-Methyltetrahydrofolate + L-Homocysteine => L-Methionine + 5,6,7,8-Tetrahydrofolate in the cytosol. METS (EC 2.1.1.13), encoded by WP_012172861.1.
- L-Cysteine + O Acetyl L homoserine => Acetate + L-Cystathionine + H+ in the cytosol. Metb1 (EC 2.5.1.48), encoded by WP_012171767.1.
- L-Cystathionine + H2O => L-Homocysteine + Ammonium + Pyruvate in the cytosol. Cystathionine b-lyase (EC 4.4.1.8), encoded by WP_012170707.1 or WP_043879082.1.
- L-Homoserine + Succinyl-CoA => Coenzyme A + O-Succinyl-L-homoserine in the cytosol. Homoserine O-succinyltransferase (EC 2.3.1.46), no gene assigned.
- L-Cysteine + O-Succinyl-L-homoserine => L-Cystathionine + H+ + Succinate in the cytosol. O-succinylhomoserine lyase (L-cysteine) (EC 2.5.1.48), encoded by WP_012170707.1 or WP_012171767.1.
- Hydrogen sulfide + O-Succinyl-L-homoserine => H+ + L-Homocysteine + Succinate in the cytosol. O-succinylhomoserine lyase (H2S) (EC 2.5.1.48), encoded by WP_012170707.1 or WP_012171767.1.
- H2O + O-Succinyl-L-homoserine => 2-Oxobutanoate + H+ + Ammonium + Succinate in the cytosol. O succinylhomoserine lyase  elimination   reversible (EC 4.2.99.9), encoded by WP_012171767.1.

Genes: WP_043879661.1, WP_012170707.1, WP_012171767.1, WP_043879082.1, WP_012168760.1, WP_043880260.1, WP_012168759.1, WP_012168545.1, WP_012172861.1, WP_012169205.1, WP_012169246.1, WP_012172777.1, WP_012169616.1